Homologous recombination - Xiashengella succiniciproducens
KEGG pathway alkq03440
Organism: Xiashengella succiniciproducens (Prokaryotes > Bacteria > Bacteroidota > Xiashengella)
Projected from a reference pathway through KEGG orthologs, so not all of it need apply to this organism.
Class: Genetic Information Processing > Replication and repair

Homologous recombination (HR) is essential for the accurate repair of DNA double-strand breaks (DSBs), potentially lethal lesions. HR takes place in the late S-G2 phase of the cell cycle and involves the generation of a single-stranded region of DNA, followed by strand invasion, formation of a Holliday junction, DNA synthesis using the intact strand as a template, branch migration and resolution. It is investigated that RecA/Rad51 family proteins play a central role. The breast cancer susceptibility protein Brca2 and the RecQ helicase BLM (Bloom syndrome mutated) are tumor suppressors that maintain genome integrity, at least in part, through HR.

Genes
recJ (M9189_01075): single-stranded-DNA-specific exonuclease RecJ [K07462; EC 3.1.-.-]
M9189_02135: single-stranded DNA-binding protein [K03111]
ssb (M9189_04395): single-stranded DNA-binding protein [K03111]
M9189_07400: DNA replication/repair protein RecF [K03629]
recO (M9189_12720): DNA repair protein RecO [K03584]
recR (M9189_11490): recombination mediator RecR [K06187]
recA (M9189_03810): recombinase RecA [K03553]
polA (M9189_00335): DNA polymerase I [K02335; EC 2.7.7.7]
ruvA (M9189_12105): Holliday junction branch migration protein RuvA [K03550]
ruvB (M9189_00420): Holliday junction branch migration DNA helicase RuvB [K03551; EC 5.6.2.4]
ruvC (M9189_01415): crossover junction endodeoxyribonuclease RuvC [K01159; EC 3.1.21.10]
recG (M9189_09865): ATP-dependent DNA helicase RecG [K03655; EC 5.6.2.4]
M9189_11715: putative DNA binding domain-containing protein [K03655; EC 5.6.2.4]
dnaE (M9189_00820): DNA polymerase III subunit alpha [K02337; EC 2.7.7.7]
dnaE (M9189_11985): DNA polymerase III subunit alpha [K02337; EC 2.7.7.7]
dnaN (M9189_10290): DNA polymerase III subunit beta [K02338; EC 2.7.7.7]
M9189_07175: DNA polymerase III subunit gamma/tau [K02343; EC 2.7.7.7]
holA (M9189_09350): DNA polymerase III subunit delta [K02340; EC 2.7.7.7]
M9189_12175: DNA polymerase III subunit [K02341; EC 2.7.7.7]
M9189_07785: 3'-5' exonuclease [K02342; EC 2.7.7.7]
M9189_08555: 3'-5' exonuclease [K02342; EC 2.7.7.7]
priA (M9189_00885): primosomal protein N' [K04066; EC 5.6.2.4]
